# Cfap54
Organism: Mus musculus (translated from human by orthology)
Identifier: Q8C6S9
Protein name: Cilia- and flagella-associated protein 54

Regulation collected from pathway and interaction resources:
1. Foxp3 (Forkhead box protein P3) regulates transcription of Cfap54 [HTRIdb; PMID 20554955]